Slc15a4
Organism: Mus musculus (translated from human by orthology)
Identifier: Q91W98
Protein name: Solute carrier family 15 member 4

Regulation collected from pathway and interaction resources:
1. Foxp3 (Forkhead box protein P3) regulates transcription of Slc15a4 [HTRIdb; PMID 20554955]
2. Binding partners, no direction known: Glp1r [HINT, Lit-BM-17; PMID 23864651, 28597972]; Tasl [HINT, IntAct; PMID 32433612, 33961781, 37863913, 28514442]